FMN biosynthesis in Streptomyces pluripotens

Class: Cofactor biosynthesis. Proteins placed by automatic annotation (unreviewed entries).

Sub-pathway: FMN from riboflavin (ATP route)
Step 1 of 1: riboflavin kinase (EC 2.7.1.26); FAD synthase (EC 2.7.7.2). Genes: ribF (LK07_25875, A0A221P511)
  riboflavin + ATP = FMN + ADP + H(+) [RHEA:14357]
  FMN + ATP + H(+) = FAD + diphosphate [RHEA:17237]
